Pathway: One carbon pool by folate - Solibaculum mannosilyticum
KEGG pathway sman00670
Organism: Solibaculum mannosilyticum (Prokaryotes > Bacteria > Clostridia > Solibaculum)
Derived from the reference map by orthology, which does not show that the pathway is active here.
Only part of this genome's gene assignments is listed here.
Class: Metabolism > Metabolism of cofactors and vitamins

[C1-unit interconversion, prokaryotes (module M00140, partly present)]
Step 1: Tetrahydrofolate <=> 5,10-Methylenetetrahydrofolate. 5,10-Methylenetetrahydrofolate + Glycine + H2O <=> Tetrahydrofolate + L-Serine (R00945, EC 2.1.2.1). Catalysed by glycine hydroxymethyltransferase: C12CBH8_14020.
Step 2: 5,10-Methylenetetrahydrofolate <=> 5,10-Methenyltetrahydrofolate. 5,10-Methylenetetrahydrofolate + NADP+ <=> 5,10-Methenyltetrahydrofolate + NADPH (R01220, EC 1.5.1.5). Catalysed by methylenetetrahydrofolate dehydrogenase (NADP+) / methenyltetrahydrofolate cyclohydrolase: folD (C12CBH8_05850).
Step 3: 5,10-Methenyltetrahydrofolate <=> 10-Formyltetrahydrofolate. 5,10-Methenyltetrahydrofolate + H2O <=> 10-Formyltetrahydrofolate + H+ (R01655, EC 3.5.4.9). Catalysed by methylenetetrahydrofolate dehydrogenase (NADP+) / methenyltetrahydrofolate cyclohydrolase: folD.
Step 4: 10-Formyltetrahydrofolate <=> Tetrahydrofolate. Reaction R00943.

[Further reactions]
  L-Methionine => S-Adenosyl-L-methionine. Orthophosphate + Diphosphate + S-Adenosyl-L-methionine <=> ATP + L-Methionine + H2O (R00177, EC 2.5.1.6). Catalysed by S-adenosylmethionine synthetase: metK (C12CBH8_17130).
  5-Methyltetrahydrofolate <=> Tetrahydrofolate. 5-Methyltetrahydrofolate + L-Homocysteine <=> Tetrahydrofolate + L-Methionine (R00946, EC 2.1.1.13). Catalysed by 5-methyltetrahydrofolate--homocysteine methyltransferase: metH (C12CBH8_05180).
  5,10-Methylenetetrahydrofolate <=> Tetrahydrofolate. 5,10-Methylenetetrahydrofolate + dUMP + NADPH + H+ <=> Tetrahydrofolate + dTMP + NADP+ (R06613, EC 2.1.1.148). Catalysed by thymidylate synthase (FAD): thyX (C12CBH8_21300).
  5,10-Methylenetetrahydrofolate => 5-Methyltetrahydrofolate. 5-Methyltetrahydrofolate + NAD+ <=> 5,10-Methylenetetrahydrofolate + NADH + H+ (R07168, EC 1.5.1.54). Catalysed by methylenetetrahydrofolate reductase (NADH): metF (C12CBH8_05160).
  5,10-Methenyltetrahydrofolate => Tetrahydrofolate. 5'-Phosphoribosylglycinamide + 5,10-Methenyltetrahydrofolate + H2O <=> 5'-Phosphoribosyl-N-formylglycinamide + Tetrahydrofolate (R04326, EC 2.1.2.2). Catalysed by phosphoribosylglycinamide formyltransferase 1: PurN (C12CBH8_11590).
  10-Formyltetrahydrofolate <=> Tetrahydrofolate. 10-Formyltetrahydrofolate + 5'-Phosphoribosylglycinamide <=> Tetrahydrofolate + 5'-Phosphoribosyl-N-formylglycinamide (R04325, EC 2.1.2.2). Catalysed by phosphoribosylglycinamide formyltransferase 1: PurN.
  10-Formyltetrahydrofolate <=> Tetrahydrofolate. 10-Formyltetrahydrofolate + 1-(5'-Phosphoribosyl)-5-amino-4-imidazolecarboxamide <=> Tetrahydrofolate + 1-(5'-Phosphoribosyl)-5-formamido-4-imidazolecarboxamide (R04560, EC 2.1.2.3). Catalysed by phosphoribosylaminoimidazolecarboxamide formyltransferase / IMP cyclohydrolase: purH (C12CBH8_11580).
